Organism: Eucalyptus grandis
Source: MapMan bin assignment (PLAZA 5.0)

Genes assigned to this bin (1):
- LOC104418477 (pentatricopeptide repeat-containing protein ELI1, chloroplastic)

MapMan bin: RNA processing > organelle machinery > RNA modification > C-to-U RNA editing > PPR-type RNA editing factor activities > RNA editing factor (ELI1)
Identifier: 16.11.3.3.4.47
Parent bin: RNA processing > organelle machinery > RNA modification > C-to-U RNA editing > PPR-type RNA editing factor activities
